Pathway: Histidine metabolism - Hydrogenobaculum sp. Y04AAS1
KEGG pathway hya00340
Organism: Hydrogenobaculum sp. Y04AAS1 (Prokaryotes > Bacteria > Aquificota > Hydrogenobaculum)
Derived from the reference map by orthology, which does not show that the pathway is active here.
Class: Metabolism > Amino acid metabolism

## Histidine biosynthesis, PRPP => histidine (module M00026, partly present)
(1) 5-Phospho-alpha-D-ribose 1-diphosphate <=> 1-(5-Phospho-D-ribosyl)-ATP. 1-(5-Phospho-D-ribosyl)-ATP + Diphosphate <=> ATP + 5-Phospho-alpha-D-ribose 1-diphosphate (R01071, EC 2.4.2.17). Catalysed by ATP phosphoribosyltransferase: HY04AAS1_0632; ATP phosphoribosyltransferase regulatory subunit: HY04AAS1_0436.
(2) 1-(5-Phospho-D-ribosyl)-ATP => Phosphoribosyl-AMP. 1-(5-Phospho-D-ribosyl)-ATP + H2O <=> Phosphoribosyl-AMP + Diphosphate (R04035, EC 3.6.1.31). Catalysed by phosphoribosyl-AMP cyclohydrolase / phosphoribosyl-ATP pyrophosphohydrolase: HY04AAS1_0863.
(3) Phosphoribosyl-AMP => 5-(5-Phospho-D-ribosylaminoformimino)-1-(5-phosphoribosyl)-imidazole-4-carboxamide. Phosphoribosyl-AMP + H2O <=> 5-(5-Phospho-D-ribosylaminoformimino)-1-(5-phosphoribosyl)-imidazole-4-carboxamide (R04037, EC 3.5.4.19). Catalysed by phosphoribosyl-AMP cyclohydrolase / phosphoribosyl-ATP pyrophosphohydrolase: HY04AAS1_0863.
(4) 5-(5-Phospho-D-ribosylaminoformimino)-1-(5-phosphoribosyl)-imidazole-4-carboxamide <=> N-(5'-Phospho-D-1'-ribulosylformimino)-5-amino-1-(5''-phospho-D-ribosyl)-4-imidazolecarboxamide (R04640, EC 5.3.1.16). Catalysed by phosphoribosylformimino-5-aminoimidazole carboxamide ribotide isomerase: HY04AAS1_0799.
(5) N-(5'-Phospho-D-1'-ribulosylformimino)-5-amino-1-(5''-phospho-D-ribosyl)-4-imidazolecarboxamide => D-erythro-1-(Imidazol-4-yl)glycerol 3-phosphate. N-(5'-Phospho-D-1'-ribulosylformimino)-5-amino-1-(5''-phospho-D-ribosyl)-4-imidazolecarboxamide + L-Glutamine <=> D-erythro-1-(Imidazol-4-yl)glycerol 3-phosphate + 1-(5'-Phosphoribosyl)-5-amino-4-imidazolecarboxamide + L-Glutamate (R04558, EC 4.3.2.10). Catalysed by imidazole glycerol-phosphate synthase subunit HisF: HY04AAS1_0445; imidazole glycerol-phosphate synthase subunit HisH: HY04AAS1_1383.
(6) D-erythro-1-(Imidazol-4-yl)glycerol 3-phosphate => 3-(Imidazol-4-yl)-2-oxopropyl phosphate. D-erythro-1-(Imidazol-4-yl)glycerol 3-phosphate <=> 3-(Imidazol-4-yl)-2-oxopropyl phosphate + H2O (R03457, EC 4.2.1.19). Catalysed by imidazoleglycerol-phosphate dehydratase: HY04AAS1_0373.
(7) 3-(Imidazol-4-yl)-2-oxopropyl phosphate <=> L-Histidinol phosphate. L-Histidinol phosphate + 2-Oxoglutarate <=> 3-(Imidazol-4-yl)-2-oxopropyl phosphate + L-Glutamate (R03243, EC 2.6.1.9). Catalysed by histidinol-phosphate aminotransferase: HY04AAS1_1136.
(8) L-Histidinol phosphate => L-Histidinol. Reaction R03013. No gene is listed for this step.
(9) L-Histidinol => L-Histidinal. L-Histidinol + NAD+ <=> L-Histidinal + NADH + H+ (R03012, EC 1.1.1.23). Catalysed by histidinol dehydrogenase: HY04AAS1_0891.
(10) L-Histidinal => L-Histidine. L-Histidinal + H2O + NAD+ <=> L-Histidine + NADH + H+ (R01163, EC 1.1.1.23). Catalysed by histidinol dehydrogenase: HY04AAS1_0891.
